Carbohydrate-active enzymes of one genome, by CAZy family (locus or protein name [GenBank protein]).
Glycoside Hydrolases (GH) in 24 proteins; GlycosylTransferases (GT) in 20 proteins; Carbohydrate Esterases (CE) in 2 proteins; Carbohydrate-Binding Modules (CBM) in 7 proteins

GH1
  IBL27_04810 (AscB) [QNT17464.1]
  IBL27_03260 (LacG) [QNT17174.1]
  IBL27_05355 [QNT15798.1]
GH8
  IBL27_03500 [QNT17222.1]
GH13
  IBL27_09145 (TreC) [QNT16504.1]
  IBL27_02835 [QNT17090.1]
  IBL27_05775 (GtfA) [QNT15881.1]
  IBL27_05765 [QNT15879.1]
GH23
  IBL27_04905 [QNT17481.1]
GH25
  IBL27_06615 [QNT16044.1]
  IBL27_06535 [QNT16029.1]
GH32
  IBL27_01590 [QNT16887.1]
GH36
  IBL27_05795 [QNT15885.1]
GH66
  IBL27_09160 [QNT16507.1]
GH68
  IBL27_09050 [QNT16487.1]
GH70
  IBL27_05675 [QNT15861.1]
  IBL27_05255 [QNT15778.1]
  IBL27_05260 [QNT15779.1]
GH73
  IBL27_00415 [QNT16678.1]
GH77
  IBL27_02935 (MalQ) [QNT17110.1]
GHnc
  IBL27_09715 [QNT16602.1]
GT1
  IBL27_01790 [QNT16920.1]
GT2
  IBL27_03495 [QNT17221.1]
  IBL27_09385 [QNT16543.1]
  IBL27_06045 [QNT15932.1]
  IBL27_06005 [QNT15924.1]
  IBL27_06010 [QNT15925.1]
  IBL27_06030 [QNT15929.1]
GT4
  IBL27_02845 [QNT17092.1]
  IBL27_02840 [QNT17091.1]
  IBL27_06050 [QNT15933.1]
GT5
  IBL27_03060 (GlgA) [QNT17135.1]
GT8
  IBL27_05140 [QNT15756.1]
GT28
  IBL27_07215 [QNT16161.1]
GT35
  IBL27_02940 (GlgP) [QNT17111.1]
  IBL27_03065 [QNT17136.1]
GT51
  IBL27_07580 [QNT16230.1]
  IBL27_01140 [QNT16803.1]
  IBL27_00950 [QNT16768.1]
GT119
  IBL27_06515 [QNT16025.1]
  IBL27_04010 [QNT17316.1]
CE4
  IBL27_06915 [QNT16102.1]
CE9
  IBL27_07710 (NagA) [QNT16254.1]
CBM41+CBM48+GH13
  IBL27_03040 (PulA) [QNT17131.1]
CBM48+GH13
  IBL27_03045 (GlgB) [QNT17132.1]
CBM50
  IBL27_08060 [QNT16319.1]
  IBL27_09720 [QNT16603.1]
  IBL27_06280 [QNT15978.1]
CBM66+GH32+CBM66
  IBL27_00420 [QNT16679.1]

Name of this entry: Streptococcus mutans B04Sm5.